Organism: Candidatus Nitrospira inopinata. Proteins placed by automatic annotation (unreviewed entries).

Sub-pathway: GMP from XMP (L-Gln route)
Step 1 of 1: GMP synthase (glutamine-hydrolyzing) (EC 6.3.5.2). Genes: guaA (NITINOP_1828, A0A0S4KQS9)
  XMP + L-glutamine + ATP + H2O = GMP + L-glutamate + AMP + diphosphate + 2 H(+) [RHEA:11680]

Pathway: GMP biosynthesis (purine metabolism) in Candidatus Nitrospira inopinata.
